Organism: Streptococcus intermedius B196. Proteins placed by automatic annotation (unreviewed entries).

Sub-pathway: GMP from XMP (L-Gln route)
Step 1 of 1: GMP synthase (glutamine-hydrolyzing) (EC 6.3.5.2). Genes: guaA (SIR_0775, T1ZDY0)
  XMP + L-glutamine + ATP + H2O = GMP + L-glutamate + AMP + diphosphate + 2 H(+) [RHEA:11680]

Pathway: GMP biosynthesis (purine metabolism) in Streptococcus intermedius B196.
